coenzyme A biosynthesis I (prokaryotic)

Organism: Salvia miltiorrhiza Bunge
Source: RedsageCyc enzyme list, placed on PMN pathways by enzyme name (computationally predicted pathway/genome database)

Identifier: COA-PWY
Synonyms: CoA biosynthesis
Pathway class: Coenzyme A Biosynthesis
Linked pathways: (R)-4'-phosphopantothenate -> phosphopantothenate biosynthesis I; 3'-dephospho-CoA -> citrate lyase activation
Evidence in the reference record: experimental

Summary (from the reference record of this pathway):
General background: Coenzyme A (CoA) is a cofactor of ubiquitous occurrence in plants, bacteria and animals needed in a large number of enzymatic reactions central to intermediary metabolism, including the oxidation of fatty acids, carbohydrates, and amino acids. Coenzyme A is the common acyl carrier in prokaryotic and eukaryotic cells required for a multitude of reactions for both biosynthetic and degradative pathways amongst others forming derivatives that are key intermediates in energy metabolism [PMID 16415216]. The biosynthesis of CoA is of equal importance with regard to its recognition as a target for antibacterial drug discovery and to the association of human neurodegenerative disorder with mutations in pantothenate kinase [PMID 15893380]. About the pathway: The biosynthesis of CoA is carried out from pantothenate in five enzymatic steps. All of the enzymes involved have been recently identified in Arabidopsis thaliana and the metabolic sequence confirmed in vitro by combining the recombinant enzymes [PMID 12860978]. Pantothenate kinase, the enzyme catalyzing the first step, phosphorylates 4'-phosphopantothenate to 4'-phosphopantothenate followed by the addition of cysteine resulting in the formation of (R)-4'-phospho-N-pantothenoylcysteine (PPC). PPC is decarboxylated in the next reaction to 4'-phosphopantetheine and then in two successive reactions converted to CoA by the enzymatic action of 4'-phosphopantetheine adenylyltransferase and dephospho-CoA kinase [PMID 12860978] [PMID 12614618]. The reactions in the biosynthetic route towards CoA parallel the reaction sequence obtained in bacteria but differ regarding the functionality of the involved enzymes. In plants every step is catalyzed by single monofunctional enzymes, whereas in bacteria and mammals bifunctional enzymes are employed [PMID 16415216].

Steps:
1. (R)-4'-phosphopantothenate + L-cysteine + CTP => (R)-4'-phosphopantothenoyl-L-cysteine + diphosphate + CMP + H+ (EC 6.3.2.5; P-PANTOCYSLIG-RXN)
   enzyme: phosphopantothenoylcysteine synthetase, encoded by SMIL_00005098, SMIL_00010204, SMIL_00007167, SMIL_00022554, SMIL_00007087, SMIL_00013690, SMIL_00013691, SMIL_00013692
2. H+ + (R)-4'-phosphopantothenoyl-L-cysteine => 4'-phosphopantetheine + CO2 (EC 4.1.1.36; P-PANTOCYSDECARB-RXN)
   enzyme: 4'-phosphopantothenoylcysteine decarboxylase, encoded by SMIL_00012325, SMIL_00017162
3. H+ + 4'-phosphopantetheine + ATP => 3'-dephospho-CoA + diphosphate (EC 2.7.7.3; PANTEPADENYLYLTRAN-RXN)
   enzyme: pantetheine-phosphate adenylyltransferase, encoded by SMIL_00000421
4. 3'-dephospho-CoA + ATP => coenzyme A + ADP + H+ (EC 2.7.1.24; DEPHOSPHOCOAKIN-RXN)
   enzyme: dephospho-CoA kinase, encoded by SMIL_00026208

Genes (12): SMIL_00005098, SMIL_00010204, SMIL_00007167, SMIL_00022554, SMIL_00007087, SMIL_00013690, SMIL_00013691, SMIL_00013692, SMIL_00012325, SMIL_00017162, SMIL_00000421, SMIL_00026208
